Organism: Streptomyces bungoensis. Proteins placed by automatic annotation (unreviewed entries).

Sub-pathway: formate from pyruvate
Step 1 of 1: formate C-acetyltransferase (EC 2.3.1.54). Genes: AQJ66_06435 (A0A101TAL3)
  formate + acetyl-CoA = pyruvate + CoA [RHEA:11844]

Pathway: pyruvate fermentation (fermentation) in Streptomyces bungoensis.
